Pathway: Cysteine and methionine metabolism - Neisseria sicca
KEGG pathway nsc00270
Organism: Neisseria sicca (Prokaryotes > Bacteria > Betaproteobacteria > Neisseria)
Projected from a reference pathway through KEGG orthologs, so not all of it need apply to this organism.
Class: Metabolism > Amino acid metabolism

[Cysteine biosynthesis, serine => cysteine (module M00021, complete in this genome)]
Step 1: L-Serine <=> O-Acetyl-L-serine. L-Serine + Acetyl-CoA <=> O-Acetyl-L-serine + CoA (R00586, EC 2.3.1.30). Catalysed by serine O-acetyltransferase: cysE (J7445_08320).
Step 2: O-Acetyl-L-serine + Hydrogen sulfide => L-Cysteine. O-Acetyl-L-serine + Hydrogen sulfide <=> L-Cysteine + Acetate (R00897, EC 2.5.1.47). Catalysed by cysteine synthase: cysK (J7445_01940).

[Methionine biosynthesis, aspartate => homoserine => methionine (module M00017, partly present)]
Step 1: L-Aspartate => 4-Phospho-L-aspartate. ATP + L-Aspartate <=> ADP + 4-Phospho-L-aspartate (R00480, EC 2.7.2.4). Catalysed by aspartate kinase: J7445_06225.
Step 2: 4-Phospho-L-aspartate => L-Aspartate 4-semialdehyde. L-Aspartate 4-semialdehyde + Orthophosphate + NADP+ <=> 4-Phospho-L-aspartate + NADPH + H+ (R02291, EC 1.2.1.11). Catalysed by aspartate-semialdehyde dehydrogenase: asd (J7445_12035).
Step 3: L-Aspartate 4-semialdehyde <=> L-Homoserine. L-Homoserine + NAD+ <=> L-Aspartate 4-semialdehyde + NADH + H+ (R01773, EC 1.1.1.3). Catalysed by homoserine dehydrogenase: J7445_02580. Alternatively: L-Homoserine + NADP+ <=> L-Aspartate 4-semialdehyde + NADPH + H+ (R01775, EC 1.1.1.3). Catalysed by homoserine dehydrogenase: J7445_02580.
Step 4: L-Homoserine <=> O-Succinyl-L-homoserine. Succinyl-CoA + L-Homoserine <=> CoA + O-Succinyl-L-homoserine (R01777, EC 2.3.1.46). Catalysed by homoserine O-acetyltransferase/O-succinyltransferase: J7445_03615.
Step 5: O-Succinyl-L-homoserine => L-Cystathionine. O-Succinyl-L-homoserine + L-Cysteine <=> L-Cystathionine + Succinate (R03260, EC 2.5.1.48). Catalysed by cystathionine gamma-synthase: J7445_03345.
Step 6: From the product of step 3: L-Homoserine => O-Phospho-L-homoserine. Reaction R01771. No gene is listed for this step.
Step 7: O-Phospho-L-homoserine => L-Cystathionine. Reaction R13363. No gene is listed for this step.
Step 8: L-Cystathionine => L-Homocysteine. Reaction R01286. No gene is listed for this step.
Step 9: L-Homocysteine => L-Methionine. 5-Methyltetrahydropteroyltri-L-glutamate + L-Homocysteine <=> Tetrahydropteroyltri-L-glutamate + L-Methionine (R04405, EC 2.1.1.14). Catalysed by 5-methyltetrahydropteroyltriglutamate--homocysteine methyltransferase: metE (J7445_04675).

[Cysteine biosynthesis, methionine => cysteine (module M00609, partly present)]
Step 1: L-Methionine => S-Adenosyl-L-methionine. Orthophosphate + Diphosphate + S-Adenosyl-L-methionine <=> ATP + L-Methionine + H2O (R00177, EC 2.5.1.6). Catalysed by S-adenosylmethionine synthetase: metK (J7445_08135).
Step 2: S-Adenosyl-L-methionine => S-Adenosyl-L-homocysteine. Reaction R10404. No gene is listed for this step.
Step 3: S-Adenosyl-L-homocysteine => S-Ribosyl-L-homocysteine. S-Adenosyl-L-homocysteine + H2O <=> S-Ribosyl-L-homocysteine + Adenine (R00194, EC 3.2.2.9). Catalysed by adenosylhomocysteine nucleosidase: J7445_05895.
Step 4: S-Ribosyl-L-homocysteine => L-Homocysteine. S-Ribosyl-L-homocysteine <=> (S)-4,5-Dihydroxypentane-2,3-dione + L-Homocysteine (R01291, EC 4.4.1.21). Catalysed by S-ribosylhomocysteine lyase: luxS (J7445_01530).
Step 5: L-Homocysteine => L-Cystathionine. Reaction R10305. No gene is listed for this step.
Step 6: L-Cystathionine <=> L-Cysteine. Reaction R01001. No gene is listed for this step.

[Further reactions]
  S-Adenosyl-L-methionine => S-Adenosylmethioninamine. S-Adenosyl-L-methionine + H+ <=> S-Adenosylmethioninamine + CO2 (R00178, EC 4.1.1.50). Catalysed by S-adenosylmethionine decarboxylase: speD (J7445_02805).
  S-Adenosylmethioninamine => 5'-Methylthioadenosine. S-Adenosylmethioninamine + Putrescine <=> 5'-Methylthioadenosine + Spermidine (R01920, EC 2.5.1.16). Catalysed by spermidine synthase: J7445_01385, J7445_03175.
  5'-Methylthioadenosine => 5-Methylthio-D-ribose. 5'-Methylthioadenosine + H2O <=> Adenine + 5-Methylthio-D-ribose (R01401, EC 3.2.2.9). Catalysed by adenosylhomocysteine nucleosidase: J7445_05895.
  5'-Methylthioadenosine => S-Methyl-5-thio-D-ribose 1-phosphate. 5'-Methylthioadenosine + Orthophosphate <=> Adenine + S-Methyl-5-thio-D-ribose 1-phosphate (R01402, EC 2.4.2.28). Catalysed by purine-nucleoside/S-methyl-5'-thioadenosine phosphorylase / adenosine deaminase: pgeF (J7445_05835).
  4-Methylthio-2-oxobutanoic acid => L-Methionine. 4-Methylthio-2-oxobutanoic acid + L-Glutamate <=> L-Methionine + 2-Oxoglutarate (R07396, EC 2.6.1.57). Catalysed by aromatic-amino-acid transaminase: J7445_08025.
  Methanethiol => L-Methionine. O-Acetyl-L-homoserine + Methanethiol <=> L-Methionine + Acetate (R00651, EC 2.5.1.49). Catalysed by O-acetylhomoserine (thiol)-lyase: J7445_03460.
  5'-S-Methyl-5'-thioinosine => S-Methyl-5-thio-D-ribose 1-phosphate. 5'-S-Methyl-5'-thioinosine + Orthophosphate <=> Hypoxanthine + S-Methyl-5-thio-D-ribose 1-phosphate (R09668, EC 2.4.2.44). Catalysed by 5'-methylthioinosine phosphorylase: J7445_04680.
  L-Homoserine => O-Acetyl-L-homoserine. Acetyl-CoA + L-Homoserine <=> CoA + O-Acetyl-L-homoserine (R01776, EC 2.3.1.31). Catalysed by homoserine O-acetyltransferase/O-succinyltransferase: J7445_03615.
  O-Acetyl-L-homoserine => L-Homocysteine. O-Acetyl-L-homoserine + Hydrogen sulfide <=> L-Homocysteine + Acetate (R01287, EC 2.5.1.49). Catalysed by O-acetylhomoserine (thiol)-lyase: J7445_03460.
  O-Acetyl-L-homoserine => L-Homocysteine. O-Acetyl-L-homoserine + Thiosulfate + Thioredoxin + H+ <=> L-Homocysteine + Sulfite + Thioredoxin disulfide + Acetate (R02026). Catalysed by cystathionine gamma-synthase: J7445_03345; O-acetylhomoserine (thiol)-lyase: J7445_03460.
  O-Acetyl-L-homoserine => L-Cystathionine. O-Acetyl-L-homoserine + L-Cysteine <=> L-Cystathionine + Acetate (R03217, EC 2.5.1.48). Catalysed by cystathionine gamma-synthase: J7445_03345.
  O-Succinyl-L-homoserine => 2-Oxobutanoate. O-Succinyl-L-homoserine + H2O <=> 2-Oxobutanoate + Succinate + Ammonia (R00999, EC 2.5.1.48). Catalysed by cystathionine gamma-synthase: J7445_03345.
  2-Oxobutanoate <=> (S)-2-Aminobutanoate. (S)-2-Aminobutanoate + 2-Oxoglutarate <=> 2-Oxobutanoate + L-Glutamate (R10991, EC 2.6.1.42). Catalysed by branched-chain amino acid aminotransferase: ilvE (J7445_00535).
  (S)-2-Aminobutanoate => gamma-L-Glutamyl-L-2-aminobutyrate. ATP + L-Glutamate + (S)-2-Aminobutanoate <=> ADP + Orthophosphate + gamma-L-Glutamyl-L-2-aminobutyrate (R10993, EC 6.3.2.2). Catalysed by glutamate---cysteine ligase: gshA (J7445_02880).
  O-Succinyl-L-homoserine => L-Homocysteine. O-Succinyl-L-homoserine + Hydrogen sulfide <=> L-Homocysteine + Succinate (R01288, EC 2.5.1.48, 2.5.1.-). Catalysed by cystathionine gamma-synthase: J7445_03345; O-succinylhomoserine sulfhydrylase: metZ (J7445_07850).
  3-Sulfino-L-alanine => 3-Sulfinylpyruvate. 3-Sulfino-L-alanine + 2-Oxoglutarate <=> 3-Sulfinylpyruvate + L-Glutamate (R02619, EC 2.6.1.1). Catalysed by aspartate aminotransferase: J7445_08770.
  Mercaptopyruvate => 3-Mercaptolactate. 3-Mercaptolactate + NAD+ <=> Mercaptopyruvate + NADH + H+ (R03104, EC 1.1.1.27). Catalysed by L-lactate dehydrogenase: J7445_06535.
  L-Cysteine <=> Mercaptopyruvate. L-Cysteine + 2-Oxoglutarate <=> Mercaptopyruvate + Glutamate (R00896, EC 2.6.1.1). Catalysed by aspartate aminotransferase: J7445_08770.
  L-Cysteate <=> 3-Sulfopyruvate. L-Cysteate + 2-Oxoglutarate <=> 3-Sulfopyruvate + L-Glutamate (R02433, EC 2.6.1.1). Catalysed by aspartate aminotransferase: J7445_08770.
  L-Cysteine <=> D-Cysteine (R00903, EC 5.1.1.10). Catalysed by amino-acid racemase: J7445_04460.
  L-Serine => Dehydroalanine. L-Serine <=> Dehydroalanine + H2O (R00590, EC 4.3.1.17). Catalysed by L-serine dehydratase: J7445_09540.
  O-Phospho-L-serine <=> 3-Phosphonooxypyruvate. O-Phospho-L-serine + 2-Oxoglutarate <=> 3-Phosphonooxypyruvate + L-Glutamate (R04173, EC 2.6.1.52). Catalysed by phosphoserine aminotransferase: serC (J7445_01730).
  O-Phospho-L-serine => L-Cysteine. O-Phospho-L-serine + Hydrogen sulfide <=> L-Cysteine + Orthophosphate (R07274, EC 2.5.1.47). Catalysed by cysteine synthase: cysK.
  L-Methionine S-oxide => L-Methionine. L-Methionine + Thioredoxin disulfide + H2O <=> L-Methionine S-oxide + Thioredoxin (R02025, EC 1.8.4.14). Catalysed by L-methionine (R)-S-oxide reductase: J7445_09055.
  (2R)-3-Sulfolactate <=> 3-Sulfopyruvate. (2R)-3-Sulfolactate + NAD+ <=> 3-Sulfopyruvate + NADH + H+ (R07136, EC 1.1.1.37). Catalysed by malate dehydrogenase: J7445_05415.

[Modules complete in this genome]
  Cysteine biosynthesis, serine => cysteine (M00021)
